A KEGG organism pathway
Organism: Paraburkholderia xenovorans LB400 (Prokaryotes > Bacteria > Betaproteobacteria > Paraburkholderia)
Projected from a reference pathway through KEGG orthologs, so not all of it need apply to this organism.

Reactions
Naphthalene => cis-1,2-Dihydronaphthalene-1,2-diol. Naphthalene + Oxygen + NADH + H+ <=> cis-1,2-Dihydronaphthalene-1,2-diol + NAD+ (R02968, EC 1.14.12.12). Catalysed by naphthalene 1,2-dioxygenase ferredoxin component: Bxe_C0940.
Salicylate => 2,5-Dihydroxybenzoate. Salicylate + NADH + Oxygen + H+ <=> 2,5-Dihydroxybenzoate + NAD+ + H2O (R07709, EC 1.14.13.172). Catalysed by naphthalene 1,2-dioxygenase ferredoxin component: Bxe_C0940.
Salicylate => 2,5-Dihydroxybenzoate. Salicylate + NADPH + Oxygen + H+ <=> 2,5-Dihydroxybenzoate + NADP+ + H2O (R07710, EC 1.14.13.172). Catalysed by naphthalene 1,2-dioxygenase ferredoxin component: Bxe_C0940.
1-Methylnaphthalene => cis-1,2-Dihydroxy-1,2-dihydro-8-methylnaphthalene. 1-Methylnaphthalene + Oxygen + NADH + H+ <=> cis-1,2-Dihydroxy-1,2-dihydro-8-methylnaphthalene + NAD+ (R06909, EC 1.14.12.12). Catalysed by naphthalene 1,2-dioxygenase ferredoxin component: Bxe_C0940.
1-Hydroxymethylnaphthalene => 1-Naphthaldehyde. 1-Hydroxymethylnaphthalene + NAD+ <=> 1-Naphthaldehyde + NADH + H+ (R06917, EC 1.1.1.1). Catalysed by S-(hydroxymethyl)glutathione dehydrogenase / alcohol dehydrogenase: flhA (Bxe_A0713); alcohol dehydrogenase, propanol-preferring: Bxe_A1844, Bxe_A1872, Bxe_C0527.
(2-Naphthyl)methanol => 2-Naphthaldehyde. (2-Naphthyl)methanol + NAD+ <=> 2-Naphthaldehyde + NADH + H+ (R06927, EC 1.1.1.1). Catalysed by S-(hydroxymethyl)glutathione dehydrogenase / alcohol dehydrogenase: flhA; alcohol dehydrogenase, propanol-preferring: Bxe_A1844, Bxe_A1872, Bxe_C0527.
(2-Naphthyl)methanol => cis-1,2-Dihydroxy-1,2-dihydro-7-hydroxymethylnaphthalene. (2-Naphthyl)methanol + Oxygen + NADH + H+ <=> cis-1,2-Dihydroxy-1,2-dihydro-7-hydroxymethylnaphthalene + NAD+ (R06930, EC 1.14.12.12). Catalysed by naphthalene 1,2-dioxygenase ferredoxin component: Bxe_C0940.
2-Methylnaphthalene => cis-1,2-Dihydroxy-1,2-dihydro-7-methylnaphthalene. 2-Methylnaphthalene + Oxygen + NADH + H+ <=> cis-1,2-Dihydroxy-1,2-dihydro-7-methylnaphthalene + NAD+ (R06937, EC 1.14.12.12). Catalysed by naphthalene 1,2-dioxygenase ferredoxin component: Bxe_C0940.

Compounds on the reference map, across all species
Catechol; Succinyl-CoA; 2,5-Dihydroxybenzoate; Salicylate; Naphthalene; (2-Naphthyl)methanol; 2,3-Dihydroxytoluene; Naphthalene-1,2-diol; 1-Hydroxy-2-naphthoate; cis-1,2-Dihydronaphthalene-1,2-diol; Salicylaldehyde; trans-o-Hydroxybenzylidenepyruvate; 2-Hydroxychromene-2-carboxylate; 4-Methylcatechol; 1-Methylnaphthalene; cis-1,2-Dihydroxy-1,2-dihydro-8-methylnaphthalene; 1,2-Dihydroxy-8-methylnaphthalene; 2-Hydroxy-8-methylchromene-2-carboxylate; 2-Hydroxy-3-methylbenzalpyruvate; 3-Methylsalicylaldehyde; 3-Methylsalicylate; 1-Hydroxymethylnaphthalene; 1-Naphthaldehyde; 1-Naphthoic acid; cis-1,2-Dihydroxy-1,2-dihydro-8-carboxynaphthalene; 1,2-Dihydroxy-8-carboxynaphthalene; 2-Carboxy-2-hydroxy-8-carboxychromene; 2-Hydroxy-3-carboxybenzalpyruvate; 3-Formylsalicylic acid; 2-Hydroxyisophthalic acid; 2-Methylnaphthalene; 2-Naphthaldehyde; 4-Formylsalicylic acid; 2-Naphthoic acid; cis-1,2-Dihydroxy-1,2-dihydro-7-methylnaphthalene; 4-Methylsalicylate; cis-1,2-Dihydroxy-1,2-dihydro-7-hydroxymethylnaphthalene; 1,2-Dihydroxy-7-hydroxymethylnaphthalene; 2-Hydroxy-7-hydroxymethylchromene-2-carboxylate; 2-Hydroxy-4-hydroxymethylbenzalpyruvate; 4-Hydroxymethylsalicylaldehyde; 4-Hydroxymethylsalicylate; 4-Hydroxymethylcatechol; 5,6,7,8-Tetrahydro-2-naphthoic acid; cis-2-Carboxycyclohexyl-acetic acid; Decahydro-2-naphthoic acid; Tetralin; 2-Naphtylmethylsuccinic acid; Naphthyl-2-methyl-succinyl-CoA; Naphthyl-2-methylene-succinyl-CoA; Naphthyl-2-hydroxymethyl-succinyl CoA; Naphthyl-2-oxomethyl-succinyl-CoA; 2-Naphthoyl-CoA; 1,6-Naphthalenedisulfonic acid; 2,6-Naphthalenedisulfonic acid; 1,2-Dihydroxynaphthalene-6-sulfonate; (Z)-4-(2-Hydroxy-5-sulfonatophenyl)-2-oxo-3-butenoate; 5-Sulfosalicylate; 1-Naphthalenesulfonic acid; 2-Naphthalenesulfonic acid

Name of this pathway: Naphthalene degradation - Paraburkholderia xenovorans LB400
KEGG pathway bxe00626
Class: Metabolism > Xenobiotics biodegradation and metabolism

Related pathways
Tyrosine metabolism; Benzoate degradation; Xylene degradation
